16S rRNA modification in Salaquimonas pukyongi RR3-28

Genome GCF_001953055.1 (Alphaproteobacteria); 11 of 16 orthologous groups present.

- RsmA, 16S rRNA A1518 and A1519 N6-dimethyltransferase RsmA/KsgA/DIM1 (COG0030; EC 2.1.1.182): BVL55_RS05085 (WP_244530594.1, 277 aa)
- RsmB, 16S rRNA C967 or C1407 C5-methylase, RsmB/RsmF family (COG0144; EC 2.1.1.176): BVL55_RS03255 (WP_075995711.1, 431 aa), BVL55_RS15080 (WP_162841522.1, 440 aa)
- RsmC, 16S rRNA G1207 or 23S rRNA G1835 methylase RsmC/RlmG (COG2813; EC 2.1.1.172;EC 2.1.1.174): BVL55_RS00960 (WP_083649290.1, 343 aa)
- RsmD, 16S rRNA G966 N2-methylase RsmD (COG0742; EC 2.1.1.171): BVL55_RS03150 (WP_244530577.1, 191 aa)
- RsmE, 16S rRNA U1498 N3-methylase RsmE (COG1385; EC 2.1.1.193): BVL55_RS02970 (WP_075995662.1, 245 aa)
- RsmG, 16S rRNA G527 N7-methylase RsmG (COG0357; EC 2.1.1.170): BVL55_RS15560 (WP_244530538.1, 218 aa)
- RmsH, 16S rRNA C1402 N4-methylase RsmH (COG0275; EC 2.1.1.199): BVL55_RS10455 (WP_083649667.1, 326 aa)
- RsmI, 16S rRNA C1402 (ribose-2'-O) methylase RsmI (COG0313; EC 2.1.1.198): BVL55_RS01135 (WP_075995359.1, 292 aa)
- RimM, 16S rRNA maturation factor RimM (COG0806): BVL55_RS14650 (WP_075998196.1, 175 aa)
- YbeY, 16S rRNA maturation RNase YbeY (COG0319): BVL55_RS01045 (WP_244530556.1, 164 aa)
- RlmE, 16S rRNA U1369 methylase RlmE/FtsJ (COG0293): BVL55_RS05470 (WP_083649384.1, 254 aa)
Not found in this genome: RsuA (COG1187), IMP4 (COG2136), Nop10 (COG2260), Tsr3 (COG2042), GAR1 (COG3277)
